IMP biosynthesis via salvage pathway in Roseivirga seohaensis subsp. aquiponti

Class: Purine metabolism. Proteins placed by automatic annotation (unreviewed entries).

Sub-pathway: IMP from hypoxanthine
Step 1 of 1: hypoxanthine phosphoribosyltransferase (EC 2.4.2.8). Genes: OB69_12090 (A0A0L8AJG0)
  GMP + diphosphate = guanine + 5-phospho-alpha-D-ribose 1-diphosphate [RHEA:25424]
  IMP + diphosphate = hypoxanthine + 5-phospho-alpha-D-ribose 1-diphosphate [RHEA:17973]
